Adenosylcobalamin biosynthesis in Saccharolobus shibatae

Class: Cofactor biosynthesis. Proteins placed by automatic annotation (unreviewed entries).

Sub-pathway: cob(II)yrinate a,c-diamide from sirohydrochlorin (anaerobic route)
Step 1 of 10: sirohydrochlorin cobaltochelatase (EC 4.99.1.3). Genes: cbiX (J5U22_03004, A0A8F5BXR5)
  Co-sirohydrochlorin + 2 H(+) = sirohydrochlorin + Co(2+) [RHEA:15893]
Step 6 of 10: cobalt-precorrin-5B (C(1))-methyltransferase (EC 2.1.1.195). Genes: cbiD (J5U22_01130, A0A8F5BU87)
  Co-precorrin-5B + S-adenosyl-L-methionine = Co-precorrin-6A + S-adenosyl-L-homocysteine [RHEA:26285]
Step 8 of 10: cobalt-precorrin-6B (C(15))-methyltransferase [decarboxylating] (EC 2.1.1.196). Genes: cbiT (J5U22_01129, A0A8F5C077)
  Co-precorrin-6B + S-adenosyl-L-methionine = Co-precorrin-7 + S-adenosyl-L-homocysteine + CO2 [RHEA:36067]
Step 10 of 10: cobyrinate a,c-diamide synthase (glutamine-hydrolyzing) (EC 6.3.5.11). Genes: cbiA (J5U22_03009, A0A8F5BXR8)
  cob(II)yrinate + 2 L-glutamine + 2 ATP + 2 H2O = cob(II)yrinate a,c diamide + 2 L-glutamate + 2 ADP + 2 phosphate + 2 H(+) [RHEA:26289]

Sub-pathway: adenosylcobalamin from cob(II)yrinate a,c-diamide
Step 7 of 7: adenosylcobinamide-GDP ribazoletransferase (EC 2.7.8.26). Genes: cobS (J5U22_00276, A0A8F5BYK4)
  alpha-ribazole + adenosylcob(III)inamide-GDP = adenosylcob(III)alamin + GMP + H(+) [RHEA:16049]
  alpha-ribazole 5'-phosphate + adenosylcob(III)inamide-GDP = adenosylcob(III)alamin 5'-phosphate + GMP + H(+) [RHEA:23560]

Not placed at a step:
Other members. Genes: cobQ (J5U22_00277, A0A8F5BYB6), J5U22_01125 (A0A8F5BZX9)
